L-lysine biosynthesis via DAP pathway in Polarella glacialis

Class: Amino-acid biosynthesis. Proteins placed by automatic annotation (unreviewed entries).

Sub-pathway: (S)-tetrahydrodipicolinate from L-aspartate
Step 1 of 4: aspartate kinase (EC 2.7.2.4); homoserine dehydrogenase (EC 1.1.1.3). Genes: PGLA1383_LOCUS2423 (A0A813DAG0)
  L-aspartate + ATP = 4-phospho-L-aspartate + ADP [RHEA:23776]
  L-homoserine + NADP(+) = L-aspartate 4-semialdehyde + NADPH + H(+) [RHEA:15761]
Step 2 of 4: aspartate-semialdehyde dehydrogenase (EC 1.2.1.11). Genes: PGLA1383_LOCUS49558 (A0A813HI78)
  L-aspartate 4-semialdehyde + phosphate + NADP(+) = 4-phospho-L-aspartate + NADPH + H(+) [RHEA:24284]

Sub-pathway: DL-2,6-diaminopimelate from LL-2,6-diaminopimelate
Step 1 of 1: diaminopimelate epimerase (EC 5.1.1.7). Genes: PGLA1383_LOCUS1052 (A0A813D920)
  (2S,6S)-2,6-diaminopimelate = meso-2,6-diaminopimelate [RHEA:15393]
